UDP-α-D-glucuronate biosynthesis (from myo-inositol)

Organism: Eutrema salsugineum
Source: EsalsugineumCyc enzyme list, placed on PMN pathways by enzyme name (computationally predicted pathway/genome database)

Reactions in order:
1. dioxygen + myo-inositol => aldehydo-D-glucuronate + H+ + H2O (EC 1.13.99.1; MYO-INOSITOL-OXYGENASE-RXN)
   enzyme: myo-inositol oxygenase, encoded by THHALV10025773M.G, THHALV10009301M.G, THHALV10014148M.G, THHALV10002046M.G
2. D-glucopyranuronate + ATP => α-D-glucuronate 1-phosphate + ADP + H+ (EC 2.7.1.43; GLUCURONOKINASE-RXN)
   enzyme: glucuronokinase, encoded by THHALV10020980M.G, THHALV10013912M.G
3. H+ + α-D-glucuronate 1-phosphate + UTP <=> UDP-α-D-glucuronate + diphosphate (EC 2.7.7.44; 2.7.7.44-RXN)
   enzyme: glucuronate-1-phosphate uridylyltransferase, encoded by THHALV10000457M.G

Genes (7): THHALV10025773M.G, THHALV10009301M.G, THHALV10014148M.G, THHALV10002046M.G, THHALV10020980M.G, THHALV10013912M.G, THHALV10000457M.G

Identifier: PWY-4841
Synonyms: UDP-D-GlcA biosynthesis; UDP-D-glucuronic acid biosynthesis; inositol oxidation pathway
Pathway class: Cyclitol Degradation; UDP-sugar Biosynthesis
Linked pathways: UDP-α-D-glucuronate -> UDP-α-D-galacturonate biosynthesis I (from UDP-D-glucuronate) -> UDP-α-D-xylose biosynthesis
Evidence in the reference record: experimental
References: PMID 14976233, 15660207, 11554483, 5570433

Summary (from the reference record of this pathway):
General Background In plants, a large amount of the cell-wall biomass is derived from the precursor UDP-glucuronate (UDP-GlcA) through the complex interconversion of nucleotide sugars (for review see [PMID 15134748]). UDP-GlcA is converted to a number of other sugars including UDP-galacturonate, UDP-xylose and UDP-arabinose. UDP-GlcA is synthesized in plants via two independent routes. The more predominant route involves the direct oxidation of UDP-glucose by UDP-glucose dehydrogenase (see UDP-α-D-glucose + H2O + 2 NAD+ => UDP-α-D-glucuronate + 2 NADH + 3 H+). A second pathway (this pathway) however has been described in plants and relies on the oxygenation of myo-inositol. Free myo-inositol is synthesized from glucose-6-phosphate, phytate or acquired from exogenous sources. Key Notes on the Enzymes: Within the inositol oxygenase pathway, myo-inositol is converted into free GlcA by myo-inositol oxygenase (MIOX, EC 1.13.99.1). This enzyme is a key committing step in the pathway as it catalyzes the thermodynamically irreversible oxygenative cleavage of myo-inositol to GlcA. The second step of the pathway involves the conversion of GlcA into GlcA 1-phosphate. This reaction is catalyzed by a glucuronokinase in the presence of ATP and Mg2+. This catalytic activity has been reported in several plants (for example, Zea mays, Nicotiana tabacum, and Glycine max ). It was first characterized in more detail only in Phaseolus aureus and Lilium longifolium [PMID 192151, 13661996], but work on the latter enzyme eventually allowed for the identification of a full-length functional glucuronokinase in Arabidopsis thaliana [PMID 19951951]. The last step of the pathway is catalyzed by enzymes with UDP-glucuronate pyrophosphate activity. One enzyme partially purified from barley seedlings was shown to catalyze the conversion of GlcA 1-phosphate into UDP-GlcA [PMID 5570433]. The study of this enzyme suggested that the production of UDP-GlcA from myo-inositol might be the predominant route in young barley seedlings. A second enzyme isolated from pea sprouts was also shown to catalyze this reaction. Interestingly, this enzyme was able to convert a wide range of monosaccharides 1-phosphate to their activated UDP-sugar form. This enzyme was postulated to be involved in the formation of UDP-sugars at the end of salvage pathways in higher plants [PMID 15326166].
